Purine metabolism - Lutaonella thermophila JCM 15069
KEGG pathway ltp00230
Organism: Lutaonella thermophila JCM 15069
Derived from the reference map by orthology, which does not show that the pathway is active here.
Only part of this genome's gene assignments is listed here.
Class: Metabolism > Nucleotide metabolism

## Reactions
* 5'-Phosphoribosyl-N-formylglycinamide => 2-(Formamido)-N1-(5'-phosphoribosyl)acetamidine. ATP + 5'-Phosphoribosyl-N-formylglycinamide + L-Glutamine + H2O <=> ADP + Orthophosphate + 2-(Formamido)-N1-(5'-phosphoribosyl)acetamidine + L-Glutamate (R04463, EC 6.3.5.3). Catalysed by phosphoribosylformylglycinamidine synthase: purL (JCM15069_20120).
* Xanthosine 5'-phosphate => GMP. ATP + Xanthosine 5'-phosphate + Ammonia <=> AMP + Diphosphate + GMP (R01230, EC 6.3.5.2). Catalysed by GMP synthase (glutamine-hydrolysing): guaA (JCM15069_21050).
* Xanthosine 5'-phosphate => GMP. ATP + Xanthosine 5'-phosphate + L-Glutamine + H2O <=> AMP + Diphosphate + GMP + L-Glutamate (R01231, EC 6.3.5.2). Catalysed by GMP synthase (glutamine-hydrolysing): guaA.

## Modules complete in this genome
* De novo purine biosynthesis, PRPP + glutamine => IMP (M00048)
